L-valine degradation in Coccidioides immitis RS

Class: Amino-acid degradation. Proteins placed by automatic annotation (unreviewed entries).

Member: 3-hydroxyisobutyrate dehydrogenase (EC 1.1.1.31). Genes: CIMG_00035 (J3KG49)
  3-hydroxy-2-methylpropanoate + NAD(+) = 2-methyl-3-oxopropanoate + NADH + H(+) [RHEA:17681]
